Purine metabolism in unclassified Mailhella (metagenomic species pangenome msp_1087)
Subsystem of Gut microbiome atlas model msp_1087, a genome-scale metabolic model of unclassified Mailhella (metagenomic species pangenome msp_1087). It holds 43 reactions.
The model file names no subsystems; reactions are grouped by the subsystem or pathway that their identifiers have in BiGG, VMH, KEGG or MetaCyc, so a group may be only a fragment of its pathway.

- H2O + ATP -> ADP + Phosphate + H+ in the cytosol. ATP phosphohydrolase (protein-secreting) (EC 3.6.1.3, 3.6.1.5, 3.6.1.8, 3.6.1.15, 3.6.3.1, 3.6.3.2, 3.6.3.3, 3.6.3.4, 3.6.3.5, 3.6.3.6, 3.6.3.7, 3.6.3.8, 3.6.3.9, 3.6.3.10, 3.6.3.11, 3.6.3.12, 3.6.3.14, 3.6.3.15, 3.6.3.16, 3.6.3.17, 3.6.3.18, 3.6.3.19, 3.6.3.20, 3.6.3.21, 3.6.3.22, 3.6.3.23, 3.6.3.24, 3.6.3.25, 3.6.3.26, 3.6.3.27, 3.6.3.28, 3.6.3.29, 3.6.3.30, 3.6.3.31, 3.6.3.32, 3.6.3.33, 3.6.3.34, 3.6.3.35, 3.6.3.36, 3.6.3.37, 3.6.3.38, 3.6.3.39, 3.6.3.40, 3.6.3.41, 3.6.3.42, 3.6.3.43, 3.6.3.44, 3.6.3.46, 3.6.3.47, 3.6.3.48, 3.6.3.49, 3.6.3.50, 3.6.3.51, 3.6.3.52, 3.6.3.53, 3.6.4.1, 3.6.4.2, 3.6.4.3, 3.6.4.4, 3.6.4.5, 3.6.4.6, 3.6.4.7, 3.6.4.8, 3.6.4.9, 3.6.4.10, 3.6.4.11, 3.6.1.-), no gene assigned.
- H2O + ATP -> PPi + AMP in the cytosol. ATP pyrophosphohydrolase (EC 3.6.1.8), no gene assigned.
- ATP + AMP <-> 2 ADP in the cytosol. ATP:AMP phosphotransferase (EC 2.7.4.3), no gene assigned.
- H2O + 2 H+ + Urea -> CO2 + 2 NH3 in the cytosol. Urea amidohydrolase (EC 3.5.1.5), no gene assigned.
- H2O + AMP <-> ribose-5-phosphate + Adenine in the cytosol. AMP phosphoribohydrolase (EC 3.2.2.4), no gene assigned.
- PRPP + Adenine -> PPi + AMP in the cytosol. AMP:pyrophosphate phosphoribosyltransferase (EC 2.4.2.7, 2.4.2.8), no gene assigned.
- H2O + H+ + Adenine -> NH3 + HYXN in the cytosol. Adenine aminohydrolase (EC 3.5.4.2), no gene assigned.
- H2O + AMP -> Phosphate + H+ + Adenosine in the cytosol. Adenosine 5'-monophosphate phosphohydrolase (EC 3.1.3.5, 3.1.3.5), no gene assigned.
- ATP + Adenosine -> ADP + AMP in the cytosol. ATP:adenosine 5'-phosphotransferase (EC 2.7.1.20, 2.7.1.74), no gene assigned.
- H2O + cAMP -> AMP in the cytosol. Adenosine 3',5'-phosphate 5'-nucleotidohydrolase (EC 3.1.4.17), no gene assigned.
- H2O + GTP -> PPi + GMP in the cytosol. Guanosine 5'-triphosphate pyrophosphohydrolase (EC 3.6.1.8, 3.6.1.19), no gene assigned.
- ATP + GMP <-> ADP + GDP in the cytosol. ATP:(d)GMP phosphotransferase (EC 2.7.4.8), no gene assigned.
- H2O + GMP -> Phosphate + H+ + Guanosine in the cytosol. Guanosine 5'-monophosphate phosphohydrolase (EC 3.1.3.5, 3.1.3.5), no gene assigned.
- ATP + NH3 + XMP <-> PPi + AMP + H+ + GMP in the cytosol. Xanthosine-5'-phosphate:ammonia ligase (AMP-forming) (EC 6.3.4.1, 6.3.5.2), no gene assigned.
- ATP + GTP -> AMP + Guanosine 5'-triphosphate,3'-diphosphate in the cytosol. ATP:GTP 3'-pyrophosphotransferase (EC 2.7.6.5), no gene assigned.
- H2O + Guanosine 5'-triphosphate,3'-diphosphate -> Phosphate + H+ + Guanosine 3',5'-bis(diphosphate) in the cytosol. Guanosine 3'-diphosphate 5'-triphosphate 5'-phosphohydrolase (EC 3.6.1.11, 3.6.1.40), no gene assigned.
- GDP + Phosphoenolpyruvate -> Pyruvate + GTP in the cytosol. GTP:pyruvate O2-phosphotransferase (EC 2.7.1.40), no gene assigned.
- H2O + 3-phosphoadenylylsulfate -> Adenosine 3-5-bisphosphate + Sulfate + H+ in the cytosol. 3'-Phosphoadenylylsulfate nucleotidohydrolase (EC 3.6.1.9, 3.6.2.2), no gene assigned.
- H2O + ITP -> PPi + IMP in the cytosol. Inosine 5'-triphosphate pyrophosphohydrolase (EC 3.6.1.8, 3.6.1.19), no gene assigned.
- H2O + IMP -> Phosphate + H+ + Inosine in the cytosol. Inosine 5'-monophosphate phosphohydrolase (EC 3.1.3.5, 3.1.3.5), no gene assigned.
- H2O + IMP <-> FAICAR in the cytosol. IMP 1,2-hydrolase (decyclizing) (EC 3.5.4.10), no gene assigned.
- H2O + NAD + IMP <-> NADH + H+ + XMP in the cytosol. IMP:NAD+ oxidoreductase (EC 1.1.1.205), no gene assigned.
- H2O + ATP + L-Glutamine + XMP -> PPi + AMP + L-Glutamate + H+ + GMP in the cytosol. Xanthosine-5'-phosphate:L-glutamine amido-ligase (AMP-forming) (EC 6.3.5.2), no gene assigned.
- H2O + XMP -> Phosphate + H+ + Xanthosine in the cytosol. Xanthosine 5'-phosphate phosphohydrolase (EC 3.1.3.5, 3.1.3.5), no gene assigned.
- GTP + L-Aspartate + IMP <-> Phosphate + GDP + 2 H+ + Adenylosuccinate in the cytosol. IMP:L-aspartate ligase (GDP-forming) (EC 6.3.4.4), no gene assigned.
- Adenylosuccinate <-> AMP + Fumarate in the cytosol. N6-(1,2-Dicarboxyethyl)AMP AMP-lyase (EC 4.3.2.2), no gene assigned.
- SAICAR <-> Fumarate + AICAR in the cytosol. 1-(5'-Phosphoribosyl)-5-amino-4-(N-succinocarboxamide)-imidazole (EC 4.3.2.2), no gene assigned.
- 10-Formyltetrahydrofolate + AICAR -> Tetrahydrofolate + FAICAR in the cytosol. 10-Formyltetrahydrofolate:5'-phosphoribosyl-5-amino-4- (EC 2.1.2.3), no gene assigned.
- H2O + ADPribose -> AMP + ribose-5-phosphate in the cytosol. ADPribose ribophosphohydrolase (EC 3.6.1.13), no gene assigned.
- H2O + L-Glutamine + PRPP -> PPi + L-Glutamate + 5-Phosphoribosylamine in the cytosol. 5-Phosphoribosylamine:pyrophosphate phosphoribosyltransferase (EC 2.4.2.14), no gene assigned.
- ATP + Glycine + 5-Phosphoribosylamine -> ADP + Phosphate + H+ + GAR in the cytosol. 5-Phospho-D-ribosylamine:glycine ligase (ADP-forming) (EC 6.3.4.13), no gene assigned.
- 10-Formyltetrahydrofolate + GAR -> H+ + Tetrahydrofolate + N-Formyl-GAR in the cytosol. 10-Formyltetrahydrofolate:5'-phosphoribosylglycinamide (EC 2.1.2.2), no gene assigned.
- H2O + ATP + L-Glutamine + N-Formyl-GAR -> ADP + Phosphate + L-Glutamate + H+ + 5'-Phosphoribosylformylglycinamidine in the cytosol. 5'-Phosphoribosylformylglycinamide:L-glutamine amido-ligase (EC 6.3.5.3), no gene assigned.
- ATP + 5'-Phosphoribosylformylglycinamidine <-> ADP + Phosphate + H+ + AIR in the cytosol. 2-(Formamido)-N1-(5-phosphoribosyl)acetamidine cyclo-ligase (EC 6.3.3.1), no gene assigned.
- PRPP + Guanine -> PPi + GMP in the cytosol. GMP:pyrophosphate phosphoribosyltransferase (EC 2.4.2.7, 2.4.2.8, 2.4.2.22), no gene assigned.
- Phosphoenolpyruvate + dGDP -> Pyruvate + dGTP in the cytosol. dATP:pyruvate O2-phosphotransferase (EC 2.7.1.40), no gene assigned.
- H2O + dGTP -> PPi + dGMP in the cytosol. 2'-Deoxyguanosine 5'-triphosphate pyrophosphohydrolase (EC 3.6.1.19), no gene assigned.
- H2O + dGMP -> Phosphate + H+ + Deoxyguanosine in the cytosol. 2'-Deoxyguanosine 5'-monophosphate phosphohydrolase (EC 3.1.3.5, 3.1.3.5), no gene assigned.
- H2O + XTP -> PPi + XMP in the cytosol. XTP pyrophosphohydrolase (EC 3.6.1.19), no gene assigned.
- H2O + dITP -> PPi + dIMP in the cytosol. 2'-Deoxyinosine-5'-triphosphate pyrophosphohydrolase (EC 3.6.1.19), no gene assigned.
- PRPP + 5-Amino-4-imidazolecarboxyamide -> PPi + AICAR in the cytosol. 1-(5'-Phosphoribosyl)-5-amino-4-imidazolecarboxamide:pyrophosphate (EC 2.4.2.7), no gene assigned.
- 5'-Phosphoribosyl-4-carboxy-5-aminoimidazole -> H+ + 5-phosphoribosyl-5-carboxyaminoimidazole in the cytosol. 5-carboxyamino-1-(5-phospho-D-ribosyl)imidazole carboxymutase (EC 5.4.99.18), no gene assigned.
- GTP + trdrd -> H2O + dGTP + trdox in the cytosol. Ribonucleotide reductase: GTP (EC 1.17.4.2), no gene assigned.